Protein translocation > nucleus > nucleocytoplasmic transport > nuclear pore complex (NPC) > outer ring > scaffold nucleoporin (NUP96/MOS3)
Olea europaea, MapMan bin assignment (PLAZA 5.0)

Identifier: 23.5.1.1.1.4
Parent bin: Protein translocation > nucleus > nucleocytoplasmic transport > nuclear pore complex (NPC) > outer ring

Genes assigned to this bin (2):
- Oeu008404.1
- Oeu010367.1
